MapMan bin: Cell cycle organisation > DNA replication > maturation > DNA ligase (LIG1)
Species: Physcomitrium patens
Database: MapMan bin assignment (PLAZA 5.0)
Identifier: 13.2.4.3
Parent bin: Cell cycle organisation > DNA replication > maturation

Genes assigned to this bin (2):
- Pp3c13_20200
- Pp3c13_20209
